phosphatidylcholine acyl editing

Organism: Musa acuminata
Source: BananaCyc enzyme list, placed on PMN pathways by enzyme name (computationally predicted pathway/genome database)

Reaction steps:
1. a phosphatidylcholine + H2O => a 1-lysophosphatidylcholine + a fatty acid + H+ (EC 3.1.1.32; PHOSPHOLIPASE-A1-RXN)
   enzyme: phospholipase A1, encoded by MA10_G03940, MA05_G17780, MA01_G04910, MA11_G10530, MA11_G12950, MA01_G07930, MA11_G16790, MA06_G01510, MA06_G01520, MA11_G18580, MA06_G08520, MA01_G13410, MA06_G23110, MA06_G23850, MA01_G19380, MA02_G02710, MA06_G38900, MA06_G38910, MA03_G23460, MA02_G03390, MA07_G01100, MA03_G26370, MA02_G07840, MA07_G21340, MA02_G10290, MA02_G10300, MA07_G26560, MA08_G00250, MA04_G09650, MA04_G15970, MA04_G21110, MA04_G25710, MA08_G26980, MA08_G27060, MA08_G30750, MA08_G32690, MA08_G34000, MA04_G33690, MA09_G11320, MA05_G02390, MA05_G02400, MA09_G16650, MA05_G07630
2. a phosphatidylcholine + H2O => a 2-lysophosphatidylcholine + a fatty acid + H+ (EC 3.1.1.4; PHOSPHOLIPASE-A2-RXN)
   enzyme: phosphatidylcholine sn-2 acylhydrolase, encoded by MA05_G20830, MA10_G25490, MA11_G00470, MA06_G03920, MA06_G07820, MA06_G26080, MA06_G26160, MA03_G15120, MA06_G33000, MA03_G21180, MA03_G23460, MA02_G03300, MA07_G11670, MA07_G12760, MA07_G21340, MA08_G02760, MA04_G07410, MA02_G14170, MA04_G09650, MA02_G24190, MA08_G14590, MA08_G14850, MA03_G06790, MA04_G27440, MA08_G32690, MA04_G33690, MA00_G04940, MA05_G03610, MA09_G27630
3. a phosphatidylcholine + coenzyme A <=> an acyl-CoA + a 2-lysophosphatidylcholine (EC 2.3.1.23; 2.3.1.23-RXN)
   enzyme: 1-acylglycerophosphocholine O-acyltransferase, encoded by MA11_G18880, MA01_G12090, MA03_G11370, MA03_G12120, MA04_G26360
   follows step 1
4. a long-chain fatty acid + coenzyme A + ATP => a long-chain fatty acyl-CoA + diphosphate + AMP (EC 6.2.1.3; RXN-7904)
   enzyme: Very long-chain acyl-CoA synthetase, encoded by MA01_G06730, MA11_G10410, MA06_G15820, MA06_G37880, MA03_G33250, MA02_G10050, MA02_G11080, MA07_G28700, MA08_G10580, MA08_G24810, MA08_G30770, MA00_G04540
   follows step 2, 1

Genes (84): MA10_G03940, MA05_G17780, MA01_G04910, MA11_G10530, MA11_G12950, MA01_G07930, MA11_G16790, MA06_G01510, MA06_G01520, MA11_G18580, MA06_G08520, MA01_G13410, MA06_G23110, MA06_G23850, MA01_G19380, MA02_G02710, MA06_G38900, MA06_G38910, MA03_G23460, MA02_G03390, MA07_G01100, MA03_G26370, MA02_G07840, MA07_G21340, MA02_G10290, MA02_G10300, MA07_G26560, MA08_G00250, MA04_G09650, MA04_G15970, MA04_G21110, MA04_G25710, MA08_G26980, MA08_G27060, MA08_G30750, MA08_G32690, MA08_G34000, MA04_G33690, MA09_G11320, MA05_G02390, MA05_G02400, MA09_G16650, MA05_G07630, MA05_G20830, MA10_G25490, MA11_G00470, MA06_G03920, MA06_G07820, MA06_G26080, MA06_G26160, MA03_G15120, MA06_G33000, MA03_G21180, MA02_G03300, MA07_G11670, MA07_G12760, MA08_G02760, MA04_G07410, MA02_G14170, MA02_G24190, MA08_G14590, MA08_G14850, MA03_G06790, MA04_G27440, MA00_G04940, MA05_G03610, MA09_G27630, MA11_G18880, MA01_G12090, MA03_G11370, MA03_G12120, MA04_G26360, MA01_G06730, MA11_G10410, MA06_G15820, MA06_G37880, MA03_G33250, MA02_G10050, MA02_G11080, MA07_G28700, MA08_G10580, MA08_G24810, MA08_G30770, MA00_G04540

Identifier: PWY-6803
Pathway class: Fatty Acid and Lipid Biosynthesis
Linked pathways: a long-chain fatty acyl-CoA -> diacylglycerol and triacylglycerol biosynthesis; an acyl-CoA -> diacylglycerol and triacylglycerol biosynthesis
Evidence in the reference record: computational

Summary (from the reference record of this pathway):
Triacyglycerols (TAG) from vegetable oils are a major source of essential fatty acids in human diet, namely polyunsaturated fatty acids (PUFA) linoleate (18:2) and linolenate (18:3). In oilseeds, TAG is synthesized via the Kennedy pathway, where the precursor diacylglycerol (DAG) is de novo synthesized from glycerol-3-phosphate. In addition to the Kennedy pathway, there are several other paths supplying DAG for TAG biosynthesis during seed development in plants [PMID 19329563]. They involve a reverse activity of CDP-choline:1,2-diacylglycerol cholinephosphotransferas, and/or a novel enzyme phosphatidylcholine:diacylglycerol cholinephosphotransferase. Since further desaturation of 18:1 to form 18:2 and 18:3 occurs mainly in phosphatidylcholine (PC), these alternative paths can provide PC-derived DAG species which are enriched in PUFA for TAG synthesis. Further more, an acyl editing (acyl exchange) mechanism also exists that can further enrich PUFA in oilseed TAG [PMID 19329563]. Acyl exchange between acyl-CoA and PC has been detected in a number of plant species including microsomal preparations of developing safflower cotyledons [PMID 6497849] and developing soybean embryos [PMID 19329563]. Further experiments are required to reveal whether a reverse activity of acyl-CoA:lysophosphatidylcholine acyltransferase (LPCAT, 2.3.1.23) or a phospholipase A (3.1.1.4, 3.1.1.32), or both are involved in acyl-CoA and lysophosphatidylcholine generation [PMID 19329563]. In either case, PC-derived acyl-CoAs, which are rich in PUFA, can feed into the Kennedy pathway for TAG synthesis. Lysophosphatidylcholines can be converted back to PC to replenish the PC pool by the forward reaction of 2.3.1.23. In addition, in the forward reaction de novo synthesized acyl-CoAs can be incorporated into PC.
